Hexose metabolism in Segatella oulorum F0390

Class: Carbohydrate metabolism. Proteins placed by automatic annotation (unreviewed entries).

Member: aldose 1-epimerase (EC 5.1.3.3). Genes: HMPREF9431_00960 (G1WAV9)
  alpha-D-glucose = beta-D-glucose [RHEA:10264]
